BLOC1S5: predicted functional interactions
Reactome functional interaction network. Organism: Homo sapiens.

- BLOC1S5 has a predicted functional interaction (classifier score) with BLOC1S1 (0.93), BLOC1S3 (0.96), BLOC1S4 (0.93), BLOC1S6 (0.91), DTNBP1 (0.93), SNAPIN (0.89).